536633.7 (emmamglass/ProbioticsAndWomensHealth): genome-scale metabolic model of Blautia glucerasea
File 536633.7.sbml in the GitHub repository emmamglass/ProbioticsAndWomensHealth.

The model has 1039 reactions, 1118 metabolites and 980 genes. Metabolites by compartment: cytosol 1069, extracellular 49.
The model file names no subsystems; reactions are grouped by the subsystem or pathway that their identifiers have in BiGG, VMH, KEGG or MetaCyc, so a group may be only a fragment of its pathway.

Subsystems (reactions, genes):
- Reactions with no subsystem: 94, 149
- Purine metabolism: 67, 101
- Pyrimidine metabolism: 53, 52
- Exchange and demand reactions: 50, 0
- Transport: 42, 0
- Porphyrin and chlorophyll metabolism: 35, 43
- Fatty acid biosynthesis: 35, 17
- Glycolysis / Gluconeogenesis: 26, 47
- Cysteine and methionine metabolism: 25, 42
- Glycine, serine and threonine metabolism: 24, 34
- Arginine and proline metabolism: 24, 23
- Galactose metabolism: 20, 22
- Metabolism of xenobiotics by cytochrome P450: 20, 3
- Phenylalanine, tyrosine and tryptophan biosynthesis: 19, 28
- Fructose and mannose metabolism: 19, 41
- Valine, leucine and isoleucine biosynthesis: 17, 12
- Pentose phosphate pathway: 17, 36
- One carbon pool by folate: 17, 17
- Alanine, aspartate and glutamate metabolism: 16, 27
- Nicotinate and nicotinamide metabolism: 15, 21
- Starch and sucrose metabolism: 14, 28
- Pentose and glucuronate interconversions: 13, 21
- Lysine biosynthesis: 13, 24
- Histidine metabolism: 13, 18
- Amino sugar and nucleotide sugar metabolism: 12, 24
- Vitamin B6 metabolism: 12, 7
- Pantothenate and CoA biosynthesis: 12, 14
- Ubiquinone and other terpenoid-quinone biosynthesis: 12, 11
- Pyruvate metabolism: 12, 20
- Terpenoid backbone biosynthesis: 12, 13
- Glycerolipid metabolism: 12, 17
- Glycerophospholipid metabolism: 11, 18
- Biosynthesis of unsaturated fatty acids: 11, 6
- Methane metabolism: 10, 21
- Lipopolysaccharide biosynthesis: 9, 7
- Valine, leucine and isoleucine degradation: 9, 4
- Selenocompound metabolism: 9, 22
- Folate biosynthesis: 9, 12
- Drug metabolism - other enzymes: 9, 11
- Glyoxylate and dicarboxylate metabolism: 9, 18
- Propanoate metabolism: 9, 15
- Tryptophan metabolism: 9, 8
- Citrate cycle (TCA cycle): 8, 13
- Glutathione metabolism: 8, 7
- Thiamine metabolism: 7, 6
- Streptomycin biosynthesis: 6, 16
- Aminobenzoate degradation: 6, 9
- Peptidoglycan biosynthesis: 6, 11
- Glucosinolate biosynthesis: 6, 1
- Phenylalanine metabolism: 5, 12
- Nitrogen metabolism: 5, 21
- Chloroalkane and chloroalkene degradation: 5, 15
- Riboflavin metabolism: 5, 9
- Butanoate metabolism: 5, 5
- Drug metabolism - cytochrome P450: 4, 3
- Primary bile acid biosynthesis: 4, 2
- Sphingolipid metabolism: 3, 8
- Sulfur metabolism: 3, 6
- Inositol phosphate metabolism: 3, 6
- Cyanoamino acid metabolism: 3, 5
- Taurine and hypotaurine metabolism: 3, 6
- D-Alanine metabolism: 3, 4
- D-Glutamine and D-glutamate metabolism: 3, 4
- molybdenum cofactor biosynthesis: 2, 8
- Biotin metabolism: 2, 3
- Biosynthesis of ansamycins: 2, 5
- Carbon fixation in photosynthetic organisms: 2, 8
- Butirosin and neomycin biosynthesis: 2, 5
- Aminoacyl-tRNA biosynthesis: 2, 3
- Phenylpropanoid biosynthesis: 2, 5
- Naphthalene degradation: 2, 5
- Fatty Acid Degradation: 2, 6
- Tyrosine metabolism: 2, 6
- Ascorbate and aldarate metabolism: 2, 2
- Lipoic acid metabolism: 2, 1
- Benzoate degradation: 2, 4
- Limonene and pinene degradation: 2, 3
- beta-Alanine metabolism: 2, 2
- Toluene degradation: 2, 1
- Phosphonate and phosphinate metabolism: 1, 1
- lactose degradation II: 1, 4
- S-methyl-5'-thioadenosine degradation III: 1, 4
- superpathway of seleno-compound metabolism: 1, 3
- Styrene degradation: 1, 2
- N-Glycan biosynthesis: 1, 6
- glycerol degradation V: 1, 3
- trehalose degradation I (low osmolarity): 1, 1
- dTDP-3-acetamido-alpha-D-fucose biosynthesis: 1, 1
- Synthesis and degradation of ketone bodies: 1, 1
- Retinol metabolism: 1, 2
- Carbon fixation pathways in prokaryotes: 1, 1
- pyruvate fermentation to acetate and lactate I: 1, 1
- superpathway of cytosolic glycolysis (plants), pyruvate dehydrogenase and TCA cycle: 1, 1
- Caprolactam degradation: 1, 2
- citrate lyase activation: 1, 1
- Steroid hormone biosynthesis: 1, 3
- Fatty acid elongation: 1, 1
- Glycosphingolipid biosynthesis - ganglio series: 1, 2
- beta-alanine biosynthesis II: 1, 1
- Fluorobenzoate degradation: 1, 1
- Chlorocyclohexane and chlorobenzene degradation: 1, 1
- Xylene degradation: 1, 1
- Lysine degradation: 1, 1
- L-methionine biosynthesis IV (archaea): 1, 0
- L-lysine biosynthesis I: 1, 0
- iron reduction and absorption: 1, 0
- L-proline biosynthesis II (from arginine): 1, 0
- assimilatory sulfate reduction II: 1, 0
- 1,3-propanediol biosynthesis (engineered): 1, 0

Biomass reaction Biomass Reaction: 0.4 Protein biosynthesis + 0.15 RNA transcription + 0.05 DNA replication + 0.05 Lipid + 0.2 Cofactor Pool + 20 H2O + 20 ATP => Biomass + 20 ADP + 20 Phosphate